Pyridoxal 5'-phosphate salvage in Micavibrio aeruginosavorus ARL-13

Class: Cofactor metabolism. Proteins placed by automatic annotation (unreviewed entries).

Other members. Genes: pdxH (MICA_795, G2KR82)
